Organism: Digitaria exilis
Source: MapMan bin assignment (PLAZA 5.0)

Genes assigned to this bin (22):
Dexi2B01G0009850, Dexi4A01G0012850, Dexi4B01G0012900, Dexi5A01G0022230, Dexi5B01G0022350, Dexi6B01G0008710, Dexi7A01G0001540, Dexi7A01G0001550, Dexi7A01G0001560, Dexi7A01G0001570, Dexi7B01G0002480, Dexi7B01G0002490, Dexi7B01G0002500, Dexi7B01G0002510, Dexi9A01G0022110, Dexi9A01G0046990, Dexi9A01G0047000, Dexi9B01G0021540, Dexi9B01G0046300, Dexi9B01G0046310, Dexi9B01G0046320, Dexi9B01G0046330

MapMan bin: Solute transport > carrier-mediated transport > MFS superfamily > phosphate transporter (PHT1)
Identifier: 24.2.2.6
Parent bin: Solute transport > carrier-mediated transport > MFS superfamily
